Organism: Sorghum bicolor
Source: MapMan bin assignment (PLAZA 5.0)

Genes assigned to this bin (2):
- LOC110432913 (switch-associated protein 70)
- LOC8086391 (switch-associated protein 70)

MapMan bin: Multi-process regulation > Rop-GTPase regulatory system > RopGEF guanine nucleotide exchange factor activities > exchange factor (SWAP70)
Identifier: 27.4.3.3
Parent bin: Multi-process regulation > Rop-GTPase regulatory system > RopGEF guanine nucleotide exchange factor activities
